GDP-L-fucose biosynthesis via de novo pathway in Flavobacterium croceum DSM 17960

Class: Nucleotide-sugar biosynthesis. Proteins placed by automatic annotation (unreviewed entries).

Sub-pathway: GDP-L-fucose from GDP-alpha-D-mannose
Step 2 of 2: GDP-L-fucose synthase (EC 1.1.1.271). Genes: fcl (Q361_10182, A0A2S4NB99)
  GDP-beta-L-fucose + NADP(+) = GDP-4-dehydro-alpha-D-rhamnose + NADPH + H(+) [RHEA:18885]
